One subsystem of Gut microbiome atlas model msp_0304, a genome-scale metabolic model of unclassified Bacteroidales [Alistipes] sp. CAG:514 (metagenomic species pangenome msp_0304): 14 reactions.
The model file names no subsystems; reactions are grouped by the subsystem or pathway that their identifiers have in BiGG, VMH, KEGG or MetaCyc, so a group may be only a fragment of its pathway.

reaction | equation | compartment | EC | gene rule | PMID
GTP 7,8-8,9-dihydrolase | H2O + GTP => Formamidopyrimidine nucleoside triphosphate | cytosol | 3.5.4.16 | - | -
Formamidopyrimidine nucleoside triphosphate 7,8-8,9-dihydrolase | H2O + Formamidopyrimidine nucleoside triphosphate <=> Formate + H+ + 2,5-Diaminopyrimidine nucleoside triphosphate | cytosol | 3.5.4.16 | - | -
GTP 7,8-8,9-dihydrolase | 2,5-Diaminopyrimidine nucleoside triphosphate <=> 2,5-Diamino-6-(5'-triphosphoryl-3',4'-trihydroxy-2'-oxopentyl)- amino-4-oxopyrimidine | cytosol | 3.5.4.16, 6.-.-.- | - | -
2-Amino-4-hydroxy-6-(erythro-1,2,3-trihydroxypropyl) | 2,5-Diamino-6-(5'-triphosphoryl-3',4'-trihydroxy-2'-oxopentyl)- amino-4-oxopyrimidine => H2O + 7,8-Dihydroneopterin 3'-triphosphate | cytosol | 3.5.4.16 | - | -
2-Amino-4-hydroxy-6-(erythro-1,2,3-trihydroxypropyl) | 7,8-Dihydroneopterin 3'-triphosphate <=> H+ + Triphosphate + 6-Pyruvoyltetrahydropterin | cytosol | 4.2.3.12 | - | -
2-Amino-4-hydroxy-6-(erythro-1,2,3-trihydroxypropyl) | 3 H2O + 7,8-Dihydroneopterin 3'-triphosphate => 3 Phosphate + 3 H+ + Dihydroneopterin | cytosol | 3.1.3.1 | - | -
2-Amino-4-hydroxy-6-(D-erythro-1,2,3-trihydroxypropyl)-7,8- | Dihydroneopterin <=> Glycolaldehyde + 6-hydroxymethyl dihydropterin | cytosol | 4.1.2.25 | - | -
2-Amino-4-hydroxy-6-hydroxymethyl-7,8-dihydropteridine:4- | ABEE + 6-hydroxymethyl dihydropterin => H2O + Dihydropteroate | cytosol | 2.5.1.15 | - | -
7,8-dihydropteroate:L-glutamate ligase (ADP-forming) | ATP + L-Glutamate + Dihydropteroate => ADP + Phosphate + H+ + Dihydrofolate | cytosol | 6.3.2.12, 6.3.2.17 | - | -
ATP:2-amino-4-hydroxy-6-hydroxymethyl-7,8-dihydropteridine | ATP + 6-hydroxymethyl dihydropterin => AMP + 2-Amino-4-hydroxy-6-hydroxymethyl-7-8-dihydropteridinediphosphate | cytosol | 2.7.6.3 | - | -
2-Amino-4-hydroxy-6-hydroxymethyl-7,8-dihydropteridine- | ABEE + 2-Amino-4-hydroxy-6-hydroxymethyl-7-8-dihydropteridinediphosphate => PPi + Dihydropteroate | cytosol | 2.5.1.15 | - | -
Tetrahydrofolate:L-glutamate gamma-ligase (ADP-forming) | ATP + L-Glutamate + Tetrahydrofolate => ADP + Phosphate + H+ + THF-L-glutamate | cytosol | 6.3.2.17 | - | -
NADH:6,7-dihydropteridine oxidoreductase | NADH + H+ + Dihydrobiopterin => NAD + Tetrahydrobiopterin | cytosol | 1.5.1.34 | - | -
NADPH:6,7-dihydropteridine oxidoreductase | NADPH + H+ + Dihydrobiopterin => NADP + Tetrahydrobiopterin | cytosol | 1.5.1.34 | - | -

Subsystem: Folate biosynthesis